A KEGG organism pathway
Organism: Cellulomonas fimi (Prokaryotes > Bacteria > Actinomycetota > Cellulomonas)
Genes are placed on KEGG's reference pathway by orthology. The organism may not use every step.

[Genes]
Celf_1383: single-strand binding protein [K03111]
Celf_3783: single-strand binding protein [K03111]
Celf_0004: DNA replication and repair protein RecF [K03629]
Celf_2331: DNA repair protein RecO [K03584]
Celf_3416: recombination protein RecR [K06187]
Celf_1568: recA protein [K03553]
Celf_1839: DNA polymerase I [K02335; EC 2.7.7.7]
Celf_2030: Holliday junction DNA helicase RuvA [K03550]
Celf_2029: Holliday junction DNA helicase RuvB [K03551; EC 5.6.2.4]
Celf_2031: crossover junction endodeoxyribonuclease RuvC [K01159; EC 3.1.21.10]
Celf_2445: DEAD/DEAH box helicase domain protein [K03655; EC 5.6.2.4]
Celf_2539: Exodeoxyribonuclease V [K03582; EC 3.1.11.5]
Celf_2538: exodeoxyribonuclease V, gamma subunit [K03583; EC 3.1.11.5]
Celf_2540: exodeoxyribonuclease V, alpha subunit [K03581; EC 3.1.11.5]
Celf_1627: DNA polymerase III, alpha subunit [K02337; EC 2.7.7.7]
Celf_0002: DNA polymerase III, beta subunit [K02338; EC 2.7.7.7]
Celf_3419: DNA polymerase III, subunits gamma and tau [K02343; EC 2.7.7.7]
Celf_2369: DNA polymerase III, delta subunit [K02340; EC 2.7.7.7]
Celf_0483: AAA ATPase [K02341; EC 2.7.7.7]
Celf_1074: Exonuclease RNase T and DNA polymerase III [K02342; EC 2.7.7.7]
Celf_2178: DNA polymerase III, epsilon subunit [K02342; EC 2.7.7.7]
Celf_1970: primosomal protein N' (replication factor Y) - superfamily II helicase-like protein [K04066; EC 5.6.2.4]

Name of this pathway: Homologous recombination - Cellulomonas fimi
KEGG pathway cfi03440
Class: Genetic Information Processing > Replication and repair
